Glycolysis in Mohoua ochrocephala

Class: Carbohydrate degradation. Proteins placed by automatic annotation (unreviewed entries).

Sub-pathway: D-glyceraldehyde 3-phosphate and glycerone phosphate from D-glucose
Step 1 of 4: hexokinase (EC 2.7.1.1); glucokinase (EC 2.7.1.2). Genes: Hk1_0 (MOHOCH_R08612, A0A7K7XFS7), Hk1_1 (MOHOCH_R08615, A0A7K7XG68), Hk2 (MOHOCH_R09137, A0A7K7XGI0)
  D-glucose + ATP = D-glucose 6-phosphate + ADP + H(+) [RHEA:17825]
  a D-hexose + ATP = a D-hexose 6-phosphate + ADP + H(+) [RHEA:22740]
  D-fructose + ATP = D-fructose 6-phosphate + ADP + H(+) [RHEA:16125]
Step 1 of 4: hexokinase (EC 2.7.1.1); glucokinase (EC 2.7.1.2); mannokinase (EC 2.7.1.7). Genes: Gck (MOHOCH_R08417, A0A7K7X5Z3), Hk3 (MOHOCH_R06523, A0A7K7XHQ9)
  D-glucose + ATP = D-glucose 6-phosphate + ADP + H(+) [RHEA:17825]
  a D-hexose + ATP = a D-hexose 6-phosphate + ADP + H(+) [RHEA:22740]
  D-fructose + ATP = D-fructose 6-phosphate + ADP + H(+) [RHEA:16125]
  D-mannose + ATP = D-mannose 6-phosphate + ADP + H(+) [RHEA:11028]
Step 2 of 4: glucose-6-phosphate isomerase (EC 5.3.1.9). Genes: Gpi (MOHOCH_R07090, A0A7K7X438)
  alpha-D-glucose 6-phosphate = beta-D-fructose 6-phosphate [RHEA:11816]
Step 3 of 4: 6-phosphofructokinase (EC 2.7.1.11). Genes: Pfkm_1 (MOHOCH_R12190, A0A7K7XJQ8), Pfkm_0 (MOHOCH_R12189, A0A7K7XKM0), Pfkp (MOHOCH_R09250, A0A7K7XSE0), Pfkl_1 (MOHOCH_R13132, A0A7K7XY85), Pfkl_0 (MOHOCH_R13130, A0A7K7XY86)
  beta-D-fructose 6-phosphate + ATP = beta-D-fructose 1,6-bisphosphate + ADP + H(+) [RHEA:16109]
Step 4 of 4: fructose-bisphosphate aldolase (EC 4.1.2.13). Genes: Aldoc (MOHOCH_R08796, A0A7K7XLW2), Aldob (MOHOCH_R06863, A0A7K7XP61)
  beta-D-fructose 1,6-bisphosphate = D-glyceraldehyde 3-phosphate + dihydroxyacetone phosphate [RHEA:14729]

Sub-pathway: D-glyceraldehyde 3-phosphate from glycerone phosphate
Step 1 of 1: triose-phosphate isomerase (EC 5.3.1.1); methylglyoxal synthase (EC 4.2.3.3). Genes: Tpi1 (MOHOCH_R07327, A0A7K7X0F9)
  D-glyceraldehyde 3-phosphate = dihydroxyacetone phosphate [RHEA:18585]
  dihydroxyacetone phosphate = methylglyoxal + phosphate [RHEA:17937]

Sub-pathway: pyruvate from D-glyceraldehyde 3-phosphate
Step 1 of 5: glyceraldehyde-3-phosphate dehydrogenase (phosphorylating) (EC 1.2.1.12); glyceraldehyde-3-phosphate dehydrogenase (NAD(P)(+)) (phosphorylating) (EC 1.2.1.59). Genes: Gapdh (MOHOCH_R04450, A0A7K7XB29)
  D-glyceraldehyde 3-phosphate + phosphate + NAD(+) = (2R)-3-phospho-glyceroyl phosphate + NADH + H(+) [RHEA:10300]
  S-nitroso-L-cysteinyl-[GAPDH] + L-cysteinyl-[protein] = L-cysteinyl-[GAPDH] + S-nitroso-L-cysteinyl-[protein] [RHEA:66684]
Step 2 of 5: phosphoglycerate kinase (EC 2.7.2.3). Genes: Pgk (MOHOCH_R07372, A0A7K7XVI3)
  (2R)-3-phosphoglycerate + ATP = (2R)-3-phospho-glyceroyl phosphate + ADP [RHEA:14801]
Step 4 of 5: phosphopyruvate hydratase (EC 4.2.1.11). Genes: Eno1 (MOHOCH_R04886, A0A7K7X7V2)
  (2R)-2-phosphoglycerate = phosphoenolpyruvate + H2O [RHEA:10164]
Step 5 of 5: pyruvate kinase (EC 2.7.1.40). Genes: Pkm (MOHOCH_R07434, A0A7K7X385)
  pyruvate + ATP = phosphoenolpyruvate + ADP + H(+) [RHEA:18157]

Not placed at a step:
Other members. Genes: Eno2 (MOHOCH_R07328, A0A7K7X0I7), Eno4 (MOHOCH_R14311, A0A7K7XD64)
